Methionine Metabolism in Marinagarivorans algicola Z1
Subsystem of EMBL GEMs Marinagarivorans algicola Z1, a genome-scale metabolic model of Marinagarivorans algicola Z1. It holds 11 reactions and 9 genes.
The model file names no subsystems; reactions are grouped by the subsystem or pathway that their identifiers have in BiGG, VMH, KEGG or MetaCyc, so a group may be only a fragment of its pathway.

1. Adenosylhomocysteinase (AHCi), EC 3.3.1.1
   S-Adenosyl-L-homocysteine + H2O <-> Adenosine + L-Homocysteine  (cytosol)
   Genes: WP_053980815.1

2. Methionine synthase (METS), EC 2.1.1.13
   5-Methyltetrahydrofolate + L-Homocysteine -> H+ + L-Methionine + 5,6,7,8-Tetrahydrofolate  (cytosol)
   Genes: WP_053979396.1

3. Methionine adenosyltransferase (METAT), EC 2.5.1.6
   ATP + H2O + L-Methionine -> S-Adenosyl-L-methionine + Phosphate + Diphosphate  (cytosol)
   Genes: WP_053980816.1

4. Methionine g lyase (METGL), EC 4.4.1.11
   H2O + L-Methionine -> 2-Oxobutanoate + Ammonium + Methanethiol  (cytosol)
   Genes: WP_053980865.1

5. Methionine oxidation (spontaneous) (METOX1s)
   Hydrogen peroxide + L-Methionine -> H2O + L-Methionine Sulfoxide  (cytosol)
   Genes: none (spontaneous)

6. L-methionine-S-oxide reductase (METSOXR1), EC 1.8.4.14
   L-Methionine Sulfoxide + Reduced thioredoxin -> H2O + L-Methionine + Oxidized thioredoxin  (cytosol)
   Genes: WP_053979789.1 and WP_053981012.1

7. Methionine oxidation 2 (spontaneous) (METOX2s)
   Hydrogen peroxide + L-Methionine -> H2O + L-methionine-R-sulfoxide  (cytosol)
   Genes: none (spontaneous)

8. L-methionine-R-sulfoxide reductase (METSOXR2), EC 1.8.4.14
   L-methionine-R-sulfoxide + Reduced thioredoxin -> H2O + L-Methionine + Oxidized thioredoxin  (cytosol)
   Genes: WP_053980115.1 or (WP_053979789.1 and WP_053980115.1)

9. METS (METS_1), EC 2.1.1.13
   5-Methyltetrahydrofolate + L-Homocysteine -> L-Methionine + 5,6,7,8-Tetrahydrofolate  (cytosol)
   Genes: WP_053979396.1

10. Homoserine O trans acetylase (HSERTA), EC 2.3.1.31
   Acetyl-CoA + L-Homoserine <-> Coenzyme A + O Acetyl L homoserine  (cytosol)
   Genes: WP_053982182.1 and WP_053982195.1

11. O acetylhomoserine  thiol  lyase (AHSERL2), EC 2.5.1.49
   Hydrogen sulfide + O Acetyl L homoserine -> Acetate + H+ + L-Homocysteine  (cytosol)

Genes: WP_053980815.1, WP_053982182.1, WP_053982195.1, WP_053980816.1, WP_053980865.1, WP_053979396.1, WP_053979789.1, WP_053981012.1, WP_053980115.1